# Oxidative phosphorylation - Affinundibacterium cyanobacteriorum
KEGG pathway ucy00190
Organism: Affinundibacterium cyanobacteriorum (Prokaryotes > Bacteria > Betaproteobacteria > Affinundibacterium)
Genes are placed on KEGG's reference pathway by orthology. The organism may not use every step.
Only part of this genome's gene assignments is listed here.
Class: Metabolism > Energy metabolism

[Reactions]
Succinate + Quinone => Fumarate + Hydroquinone. Quinone + Succinate <=> Hydroquinone + Fumarate (R02164, EC 1.3.5.1). Catalysed by succinate dehydrogenase flavoprotein subunit: sdhA (RF679_09775); succinate dehydrogenase cytochrome b subunit: sdhC (RF679_09785); succinate dehydrogenase membrane anchor subunit: sdhD (RF679_09780).
Ubiquinone + NADH + H+ => Ubiquinol + NAD+. Ubiquinone + NADH + H+ + 4 H+ <=> Ubiquinol + NAD+ + 4 H+ (R11945, EC 7.1.1.2). Catalysed by NADH-quinone oxidoreductase subunit A: RF679_07725; NADH-quinone oxidoreductase subunit D: RF679_07740; NADH-quinone oxidoreductase subunit E: nuoE (RF679_07745); NADH-quinone oxidoreductase subunit F: nuoF (RF679_07750); NADH-quinone oxidoreductase subunit G: nuoG (RF679_07755); NADH-quinone oxidoreductase subunit H: nuoH (RF679_07760); NADH-quinone oxidoreductase subunit I: nuoI (RF679_07765); NADH-quinone oxidoreductase subunit K: nuoK (RF679_07775); NADH-quinone oxidoreductase subunit L: nuoL (RF679_07780); NADH-quinone oxidoreductase subunit N: nuoN (RF679_07790).

[Other genes on the map]
ccoN (RF679_08345): cytochrome c oxidase cbb3-type subunit I [K00404; EC 7.1.1.9]
ccoO (RF679_08350): cytochrome c oxidase cbb3-type subunit II [K00405]
ccoP (RF679_08360): cytochrome c oxidase cbb3-type subunit III [K00406]
RF679_08355: cbb3-type cytochrome c oxidase subunit 3 [K00407]
ppk1 (RF679_04820): polyphosphate kinase [K00937; EC 2.7.4.1]
ppa (RF679_12805): inorganic pyrophosphatase [K01507; EC 3.6.1.1]
atpB (RF679_18785): F-type H+-transporting ATPase subunit a [K02108]
atpE (RF679_18780): F-type H+-transporting ATPase subunit c [K02110]
atpA (RF679_18765): F-type H+/Na+-transporting ATPase subunit alpha [K02111; EC 7.1.2.2, 7.2.2.1]
atpD (RF679_18755): F-type H+/Na+-transporting ATPase subunit beta [K02112; EC 7.1.2.2, 7.2.2.1]
atpG (RF679_18760): F-type H+-transporting ATPase subunit gamma [K02115]
cyoE (RF679_17160): heme o synthase [K02257; EC 2.5.1.141]
ctaD (RF679_17205): cytochrome c oxidase subunit I [K02274; EC 7.1.1.9]
coxB (RF679_17210): cytochrome c oxidase subunit II [K02275; EC 7.1.1.9]

[Modules complete in this genome]
Cytochrome c oxidase, cbb3-type (M00156)
NADH:quinone oxidoreductase, prokaryotes (M00144)
Succinate dehydrogenase, prokaryotes (M00149)
Cytochrome c oxidase, prokaryotes (M00155)
F-type ATPase, prokaryotes and chloroplasts (M00157)
